Glycerophospholipid metabolism - Viridibacillus arvi
KEGG pathway vij00564
Organism: Viridibacillus arvi (Prokaryotes > Bacteria > Bacilli > Viridibacillus)
The steps and any description are KEGG's general ones. This genome's genes are matched to them by orthology.
Class: Metabolism > Lipid metabolism

Phosphatidylcholine (PC) biosynthesis, PE => PC (module M00091, complete in this genome)
Step 1: Phosphatidylethanolamine => Phosphatidyl-N-methylethanolamine. S-Adenosyl-L-methionine + Phosphatidylethanolamine <=> S-Adenosyl-L-homocysteine + Phosphatidyl-N-methylethanolamine (R02056, EC 2.1.1.17). Catalysed by phosphatidylethanolamine/phosphatidyl-N-methylethanolamine N-methyltransferase: JNUCC6_06060.
Step 2: Phosphatidyl-N-methylethanolamine => Phosphatidyl-N-dimethylethanolamine. S-Adenosyl-L-methionine + Phosphatidyl-N-methylethanolamine <=> S-Adenosyl-L-homocysteine + Phosphatidyl-N-dimethylethanolamine (R03424, EC 2.1.1.71). Catalysed by phosphatidylethanolamine/phosphatidyl-N-methylethanolamine N-methyltransferase: JNUCC6_06060.
Step 3: Phosphatidyl-N-dimethylethanolamine => Phosphatidylcholine. S-Adenosyl-L-methionine + Phosphatidyl-N-dimethylethanolamine <=> S-Adenosyl-L-homocysteine + Phosphatidylcholine (R01320, EC 2.1.1.71). Catalysed by phosphatidylethanolamine/phosphatidyl-N-methylethanolamine N-methyltransferase: JNUCC6_06060.

Phosphatidylethanolamine (PE) biosynthesis, PA => PS => PE (module M00093, complete in this genome)
Step 1: Phosphatidate => CDP-diacylglycerol. CTP + Phosphatidate <=> Diphosphate + CDP-diacylglycerol (R01799, EC 2.7.7.41). Catalysed by phosphatidate cytidylyltransferase: JNUCC6_20125.
Step 2: CDP-diacylglycerol => Phosphatidylserine. CDP-diacylglycerol + L-Serine <=> CMP + Phosphatidylserine (R01800, EC 2.7.8.8). Catalysed by CDP-diacylglycerol---serine O-phosphatidyltransferase: pssA (JNUCC6_08515).
Step 3: Phosphatidylserine => Phosphatidylethanolamine. Phosphatidylserine <=> Phosphatidylethanolamine + CO2 (R02055, EC 4.1.1.65). Catalysed by phosphatidylserine decarboxylase: JNUCC6_08510.

Further reactions
- 1,2-Diacyl-sn-glycerol => Phosphatidate. ATP + 1,2-Diacyl-sn-glycerol <=> ADP + Phosphatidate (R02240, EC 2.7.1.107). Catalysed by diacylglycerol kinase (ATP): JNUCC6_12105.
- sn-Glycero-3-phosphocholine => sn-Glycerol 3-phosphate + Choline. sn-Glycero-3-phosphocholine + H2O <=> Choline + sn-Glycerol 3-phosphate (R01030, EC 3.1.4.46). Catalysed by glycerophosphoryl diester phosphodiesterase: JNUCC6_04470, JNUCC6_07340, JNUCC6_16995, JNUCC6_19390.
- sn-Glycerol 3-phosphate <=> Glycerone phosphate. sn-Glycerol 3-phosphate + NAD+ <=> Glycerone phosphate + NADH + H+ (R00842, EC 1.1.1.94). Catalysed by glycerol-3-phosphate dehydrogenase (NAD(P)+): JNUCC6_21225.
- 1-Acyl-sn-glycerol 3-phosphate => Phosphatidate. Phosphatidate + CoA <=> 1-Acyl-sn-glycerol 3-phosphate + Acyl-CoA (R02241, EC 2.3.1.51). Catalysed by 1-acyl-sn-glycerol-3-phosphate acyltransferase: JNUCC6_13405, JNUCC6_21210.
- sn-Glycerol 1-phosphate => Heptaprenylglyceryl phosphate. sn-Glycerol 1-phosphate + all-trans-Heptaprenyl diphosphate <=> Heptaprenylglyceryl phosphate + Diphosphate (R12699, EC 2.5.1.-). Catalysed by heptaprenylglyceryl phosphate synthase: JNUCC6_12150.
- Heptaprenylglycerol => Diacetylheptaprenylglycerol. Heptaprenylglycerol + 2 Acetyl-CoA <=> Diacetylheptaprenylglycerol + 2 CoA (R12701, EC 2.3.1.-). Catalysed by heptaprenylglycerol acetyltransferase: JNUCC6_11120.
- sn-Glycerol 3-phosphate <=> Glycerone phosphate. sn-Glycerol 3-phosphate + NADP+ <=> Glycerone phosphate + NADPH + H+ (R00844, EC 1.1.1.94). Catalysed by glycerol-3-phosphate dehydrogenase (NAD(P)+): JNUCC6_21225.
- sn-Glycerol 3-phosphate <=> Glycerone phosphate. sn-Glycerol 3-phosphate + FAD <=> Glycerone phosphate + FADH2 (R00848, EC 1.1.5.3). Catalysed by glycerol-3-phosphate dehydrogenase: JNUCC6_20365.
- sn-Glycerol 3-phosphate => CDP-glycerol. CTP + sn-Glycerol 3-phosphate <=> Diphosphate + CDP-glycerol (R00856, EC 2.7.7.39). Catalysed by glycerol-3-phosphate cytidylyltransferase: tagD (JNUCC6_17775).
- sn-Glycerol 3-phosphate => 1-Acyl-sn-glycerol 3-phosphate. Acyl phosphate + sn-Glycerol 3-phosphate <=> 1-Acyl-sn-glycerol 3-phosphate + Orthophosphate (R12241, EC 2.3.1.275). Catalysed by acyl phosphate:glycerol-3-phosphate acyltransferase: plsY (JNUCC6_03650), JNUCC6_17015.
- sn-Glycero-3-phosphoethanolamine => Ethanolamine + sn-Glycerol 3-phosphate. sn-Glycero-3-phosphoethanolamine + H2O <=> Ethanolamine + sn-Glycerol 3-phosphate (R01470, EC 3.1.4.46). Catalysed by glycerophosphoryl diester phosphodiesterase: JNUCC6_04470, JNUCC6_07340, JNUCC6_16995, JNUCC6_19390.
- CDP-diacylglycerol => Phosphatidylglycerophosphate. CDP-diacylglycerol + sn-Glycerol 3-phosphate <=> CMP + Phosphatidylglycerophosphate (R01801, EC 2.7.8.5). Catalysed by CDP-diacylglycerol---glycerol-3-phosphate 3-phosphatidyltransferase: pgsA (JNUCC6_20300).
- Phosphatidylglycerol => Cardiolipin. 2 Phosphatidylglycerol <=> Cardiolipin + Glycerol (R07390, EC 2.7.8.-). Catalysed by cardiolipin synthase A/B: cls (JNUCC6_12860), cls (JNUCC6_18845).

Other genes on the map
- JNUCC6_10140: alpha/beta hydrolase [K01048; EC 3.1.1.5]

Compounds on the reference map, across all species
Acyl-CoA; L-Serine; Acetaldehyde; sn-Glycerol 3-phosphate; Glycerone phosphate; Choline; Phosphatidylcholine; Ethanolamine; CDP-diacylglycerol; CDP-choline; Phosphatidylglycerol; Ethanolamine phosphate; Phosphatidylethanolamine; Phosphatidate; CDP-glycerol; CDP-ethanolamine; Choline phosphate; sn-Glycerol 1-phosphate; 1,2-Diacyl-sn-glycerol; sn-Glycero-3-phosphocholine; 1-Acyl-sn-glycerol 3-phosphate; 1-Phosphatidyl-D-myo-inositol; N-Methylethanolamine phosphate; sn-Glycero-3-phosphoethanolamine; Phosphatidyl-N-methylethanolamine; Acetylcholine; Phosphatidylserine; Acylglycerone phosphate; 1-Acylglycerophosphoinositol; L-Serine-phosphoethanolamine; Phosphatidylglycerophosphate; 2-Acyl-sn-glycerol 3-phosphate; 1-Acyl-sn-glycero-3-phosphocholine; 2-Acyl-sn-glycero-3-phosphocholine; Phosphatidyl-N-dimethylethanolamine; 1-Acyl-sn-glycero-3-phosphoethanolamine; 3-(O-Geranylgeranyl)-sn-glycerol 1-phosphate; 2,3-Bis-(O-geranylgeranyl)-sn-glycerol 1-phosphate; 2-Acyl-sn-glycero-3-phosphoethanolamine; 2-Acyl-sn-glycero-3-phosphoserine; Aminoacyl-phosphatidylglycerol; Cardiolipin; Triethanolamine; Diethanolamine; Phosphodimethylethanolamine; CDP-2,3-bis-(O-geranylgeranyl)-sn-glycerol; 1-Acyl-sn-glycero-3-phosphoserine; 1-Acyl-sn-glycero-3-phosphoglycerol; Monolysocardiolipin; Diacylglycerylhomoserine; Diacylglyceryl-N,N,N-trimethylhomoserine; 2,3-Bis-(O-geranylgeranyl)-sn-glycero-1-phospho-L-serine; 2,3-Bis-(O-phytanyl)-sn-glycerol 1-phosphate; Heptaprenylglyceryl phosphate; Heptaprenylglycerol; Diacetylheptaprenylglycerol

Modules complete in this genome
- Phosphatidylcholine (PC) biosynthesis, PE => PC (M00091)
- Phosphatidylethanolamine (PE) biosynthesis, PA => PS => PE (M00093)

Related pathways
- Glycolysis / Gluconeogenesis; Glycine, serine and threonine metabolism; Glycerolipid metabolism; Inositol phosphate metabolism; Pyruvate metabolism
